# Protein translocation > chloroplast > inner envelope TIC translocation system > regulatory factor (Tic22)

Organism: Solanum lycopersicum
Source: MapMan bin assignment (PLAZA 5.0)

Genes assigned to this bin (2):
- LOC101255688 (protein TIC 22, chloroplastic)
- LOC101251926 (protein TIC 22-like, chloroplastic)

Identifier: 23.1.3.6
Parent bin: Protein translocation > chloroplast > inner envelope TIC translocation system
